A KEGG organism pathway
Organism: Rhizobium johnstonii (Prokaryotes > Bacteria > Alphaproteobacteria > Rhizobium)
Derived from the reference map by orthology, which does not show that the pathway is active here.

Reaction sequence 1:
1) Glycerone phosphate <=> D-Glyceraldehyde 3-phosphate. D-Glyceraldehyde 3-phosphate <=> Glycerone phosphate (R01015, EC 5.3.1.1). Catalysed by triosephosphate isomerase (TIM): tpiA (RL2513).
2) D-Glyceraldehyde 3-phosphate <=> 3-Phospho-D-glyceroyl phosphate. D-Glyceraldehyde 3-phosphate + Orthophosphate + NAD+ <=> 3-Phospho-D-glyceroyl phosphate + NADH + H+ (R01061, EC 1.2.1.12). Catalysed by glyceraldehyde 3-phosphate dehydrogenase (phosphorylating): gap (RL4007).
3) 3-Phospho-D-glyceroyl phosphate <=> 3-Phospho-D-glycerate. ATP + 3-Phospho-D-glycerate <=> ADP + 3-Phospho-D-glyceroyl phosphate (R01512, EC 2.7.2.3). Catalysed by phosphoglycerate kinase: pgk (RL4011).
4) 3-Phospho-D-glycerate <=> 2-Phospho-D-glycerate. 2-Phospho-D-glycerate <=> 3-Phospho-D-glycerate (R01518, EC 5.4.2.11). Catalysed by 2,3-bisphosphoglycerate-dependent phosphoglycerate mutase: RL2665, gpmA (RL0179).
5) 2-Phospho-D-glycerate <=> Phosphoenolpyruvate. 2-Phospho-D-glycerate <=> Phosphoenolpyruvate + H2O (R00658, EC 4.2.1.11). Catalysed by enolase 1/2/3: eno (RL2239).
6) Phosphoenolpyruvate => Pyruvate. ATP + Pyruvate <=> ADP + Phosphoenolpyruvate (R00200, EC 2.7.1.40). Catalysed by pyruvate kinase: ttuE (RL4060).

Reaction sequence 2:
1) Pyruvate + Thiamin diphosphate => 2-(alpha-Hydroxyethyl)thiamine diphosphate. Pyruvate + Thiamin diphosphate <=> 2-(alpha-Hydroxyethyl)thiamine diphosphate + CO2 (R00014, EC 1.2.4.1). Catalysed by pyruvate dehydrogenase E1 component subunit alpha: pdhA (RL2241); pyruvate dehydrogenase E1 component subunit beta: pdhB (RL2242).
2) 2-(alpha-Hydroxyethyl)thiamine diphosphate + Enzyme N6-(lipoyl)lysine <=> [Dihydrolipoyllysine-residue acetyltransferase] S-acetyldihydrolipoyllysine + Thiamin diphosphate (R03270, EC 1.2.4.1). Catalysed by pyruvate dehydrogenase E1 component subunit alpha: pdhA; pyruvate dehydrogenase E1 component subunit beta: pdhB.
3) [Dihydrolipoyllysine-residue acetyltransferase] S-acetyldihydrolipoyllysine <=> Acetyl-CoA + Enzyme N6-(dihydrolipoyl)lysine. Acetyl-CoA + Enzyme N6-(dihydrolipoyl)lysine <=> CoA + [Dihydrolipoyllysine-residue acetyltransferase] S-acetyldihydrolipoyllysine (R02569, EC 2.3.1.12). Catalysed by pyruvate dehydrogenase E2 component (dihydrolipoyllysine-residue acetyltransferase): pdhC (RL2243).
  Alternative to steps 1-3: Pyruvate => Acetyl-CoA. Pyruvate + CoA + NAD+ <=> Acetyl-CoA + CO2 + NADH + H+ (R00209, EC 1.2.1.104). Catalysed by pyruvate dehydrogenase E1 component subunit alpha: pdhA; pyruvate dehydrogenase E1 component subunit beta: pdhB; dihydrolipoyl dehydrogenase: RL2246, lpdA (RL4429), lpdV (pRL100306); pyruvate dehydrogenase E2 component (dihydrolipoyllysine-residue acetyltransferase): pdhC.
4) Enzyme N6-(dihydrolipoyl)lysine <=> Enzyme N6-(lipoyl)lysine. Enzyme N6-(dihydrolipoyl)lysine + NAD+ <=> Enzyme N6-(lipoyl)lysine + NADH + H+ (R07618, EC 1.8.1.4). Catalysed by dihydrolipoyl dehydrogenase: RL2246, lpdA, lpdV.

Reaction sequence 3 (genes listed for only part of it):
1) alpha-D-Glucose => alpha-D-Glucose 6-phosphate. ATP + alpha-D-Glucose <=> ADP + alpha-D-Glucose 6-phosphate (R01786, EC 2.7.1.2). Catalysed by glucokinase: glk (RL0182); glucokinase: pRL120034.
2) alpha-D-Glucose 6-phosphate <=> D-Fructose 6-phosphate (R13199, EC 5.3.1.9). Catalysed by glucose-6-phosphate isomerase: pgi (RL0504).
3) D-Fructose 6-phosphate => D-Fructose 1,6-bisphosphate. Reaction R00756 or R05805. No gene is listed for this step.
4) D-Fructose 1,6-bisphosphate <=> Glycerone phosphate + D-Glyceraldehyde 3-phosphate (R01068, EC 4.1.2.13). Catalysed by fructose-bisphosphate aldolase, class I: RL4012; fructose-bisphosphate aldolase, class II: pRL120196; fructose-bisphosphate aldolase, class I: pRL120027.
5) Glycerone phosphate <=> D-Glyceraldehyde 3-phosphate. Reaction R01015 (tpiA), as in step 1 of reaction sequence 1.
6) D-Glyceraldehyde 3-phosphate <=> 3-Phospho-D-glyceroyl phosphate. Reaction R01061 (gap), as in step 2 of reaction sequence 1.
7) 3-Phospho-D-glyceroyl phosphate <=> 3-Phospho-D-glycerate. Reaction R01512 (pgk), as in step 3 of reaction sequence 1.
8) 3-Phospho-D-glycerate <=> 2-Phospho-D-glycerate. Reaction R01518 (RL2665, gpmA), as in step 4 of reaction sequence 1.
9) 2-Phospho-D-glycerate <=> Phosphoenolpyruvate. Reaction R00658 (eno), as in step 5 of reaction sequence 1.
10) Phosphoenolpyruvate => Pyruvate. Reaction R00200 (ttuE), as in step 6 of reaction sequence 1.

Further reactions:
  Oxaloacetate => Phosphoenolpyruvate. ATP + Oxaloacetate <=> ADP + Phosphoenolpyruvate + CO2 (R00341, EC 4.1.1.49). Catalysed by phosphoenolpyruvate carboxykinase (ATP): pckA (RL0037).
  alpha-D-Glucose <=> beta-D-Glucose (R01602, EC 5.1.3.3). Catalysed by aldose 1-epimerase: galM (RL4605), RL4228.
  beta-D-Glucose => beta-D-Glucose 6-phosphate. ATP + beta-D-Glucose <=> ADP + beta-D-Glucose 6-phosphate (R01600, EC 2.7.1.2). Catalysed by glucokinase: glk; glucokinase: pRL120034.
  alpha-D-Glucose 6-phosphate <=> beta-D-Glucose 6-phosphate (R02739, EC 5.3.1.9). Catalysed by glucose-6-phosphate isomerase: pgi.
  alpha-D-Glucose 6-phosphate <=> beta-D-Fructose 6-phosphate (R02740, EC 5.3.1.9). Catalysed by glucose-6-phosphate isomerase: pgi.
  D-Fructose 6-phosphate <=> D-Fructose 1,6-bisphosphate. Diphosphate + D-Fructose 6-phosphate <=> Orthophosphate + D-Fructose 1,6-bisphosphate (R00764, EC 2.7.1.90). Catalysed by diphosphate-dependent phosphofructokinase: pfp (RL3322).
  Pyruvate <=> Phosphoenolpyruvate. ATP + Pyruvate + Orthophosphate <=> AMP + Phosphoenolpyruvate + Diphosphate (R00206, EC 2.7.9.1). Catalysed by pyruvate, orthophosphate dikinase: ppdK (RL1086).
  Acetate => Acetyl-CoA. ATP + Acetate + CoA <=> AMP + Diphosphate + Acetyl-CoA (R00235, EC 6.2.1.1). Catalysed by acetyl-CoA synthetase: acs (RL4727), acsA2 (pRL80044), acsA3 (pRL100121), acsA4 (RL4301).
  Acetaldehyde <=> Acetate. Acetaldehyde + NAD+ + H2O <=> Acetate + NADH + H+ (R00710, EC 1.2.1.3). Catalysed by aldehyde dehydrogenase (NAD+): RL2745, pRL120630, pRL110154.
  Acetaldehyde <=> Acetate. Acetaldehyde + NADP+ + H2O <=> Acetate + NADPH + H+ (R00711, EC 1.2.1.-). Catalysed by aldehyde dehydrogenase: acoD (RL4267).
  Ethanol <=> Acetaldehyde. Ethanol + NADP+ <=> Acetaldehyde + NADPH + H+ (R00746, EC 1.1.1.2). Catalysed by alcohol dehydrogenase (NADP+): RL3212.
  Ethanol <=> Acetaldehyde. Ethanol + NAD+ <=> Acetaldehyde + NADH + H+ (R00754, EC 1.1.1.1). Catalysed by alcohol dehydrogenase: RL1325, RL2813, pRL120042; S-(hydroxymethyl)glutathione dehydrogenase / alcohol dehydrogenase: adhI (pRL120524); alcohol dehydrogenase, propanol-preferring: adhA (pRL90027), RL0310, adh (RL1876).
  D-Glucose 1-phosphate <=> alpha-D-Glucose 6-phosphate (R00959, EC 5.4.2.2). Catalysed by phosphoglucomutase: pgm (RL4118).

The pathway described above: Glycolysis / Gluconeogenesis - Rhizobium johnstonii
KEGG pathway rle00010
Class: Metabolism > Carbohydrate metabolism

Glycolysis is the process of converting glucose into pyruvate and generating small amounts of ATP (energy) and NADH (reducing power). It is a central pathway that produces important precursor metabolites: six-carbon compounds of glucose-6P and fructose-6P and three-carbon compounds of glycerone-P, glyceraldehyde-3P, glycerate-3P, phosphoenolpyruvate, and pyruvate. Acetyl-CoA, another important precursor metabolite, is produced by oxidative decarboxylation of pyruvate. When the enzyme genes of this pathway are examined in completely sequenced genomes, the reaction steps of three-carbon compounds from glycerone-P to pyruvate form a conserved core module, which is found in almost all organisms and which sometimes contains operon structures in bacterial genomes. Gluconeogenesis is a synthesis pathway of glucose from noncarbohydrate precursors. It is essentially a reversal of glycolysis with minor variations of alternative paths.

Modules complete in this genome:
  Glycolysis, core module involving three-carbon compounds (M00002)
  Pyruvate oxidation, pyruvate => acetyl-CoA (M00307)
